A KEGG organism pathway
Organism: Candidatus Phaeomarinibacter ectocarpi (Prokaryotes > Bacteria > Alphaproteobacteria > Phaeomarinibacter)
Projected from a reference pathway through KEGG orthologs, so not all of it need apply to this organism.
Only part of this genome's gene assignments is listed here.

## Reactions
D-Glucose 1-phosphate => UDP-glucose. UTP + D-Glucose 1-phosphate <=> Diphosphate + UDP-glucose (R00289, EC 2.7.7.9). Catalysed by UTP--glucose-1-phosphate uridylyltransferase: BN1012_Phect833.
D-Glucose 1-phosphate <=> D-Glucose 6-phosphate (R08639, EC 5.4.2.2). Catalysed by phosphomannomutase / phosphoglucomutase: BN1012_Phect2517.
D-Glucose 1-phosphate => CDP-glucose. CTP + D-Glucose 1-phosphate <=> Diphosphate + CDP-glucose (R00956, EC 2.7.7.33). Catalysed by glucose-1-phosphate cytidylyltransferase: BN1012_Phect1116.
D-Glucose 6-phosphate <=> D-Fructose 6-phosphate (R00771, EC 5.3.1.9). Catalysed by glucose-6-phosphate isomerase: BN1012_Phect2170.
UDP-glucose + D-Glucose 6-phosphate => alpha,alpha'-Trehalose 6-phosphate. UDP-glucose + alpha-D-Glucose 6-phosphate <=> UDP + alpha,alpha'-Trehalose 6-phosphate (R02737, EC 2.4.1.15). Catalysed by trehalose 6-phosphate synthase: BN1012_Phect46.
alpha,alpha'-Trehalose 6-phosphate => alpha,alpha-Trehalose. alpha,alpha'-Trehalose 6-phosphate + H2O <=> alpha,alpha-Trehalose + Orthophosphate (R02778, EC 3.1.3.12). Catalysed by trehalose 6-phosphate phosphatase: BN1012_Phect2128.
Maltose => D-Glucose. Maltose + H2O <=> 2 D-Glucose (R00028, EC 3.2.1.20). Catalysed by alpha-glucosidase: BN1012_Phect3079.
Sucrose => D-Glucose + D-Fructose. Sucrose + H2O <=> D-Fructose + D-Glucose (R00801, EC 3.2.1.20). Catalysed by alpha-glucosidase: BN1012_Phect3079.
D-Fructose => D-Fructose 6-phosphate. ATP + D-Fructose <=> ADP + D-Fructose 6-phosphate (R00760, EC 2.7.1.4). Catalysed by fructokinase: BN1012_Phect3228.

This pathway is Starch and sucrose metabolism - Candidatus Phaeomarinibacter ectocarpi.
KEGG pathway pect00500
Class: Metabolism > Carbohydrate metabolism
